O-Antigen nucleotide sugar biosynthesis - Leeuwenhoekiella palythoae
KEGG pathway lpal00541
Organism: Leeuwenhoekiella palythoae (Prokaryotes > Bacteria > Bacteroidota > Leeuwenhoekiella)
The steps and any description are KEGG's general ones. This genome's genes are matched to them by orthology.
Class: Metabolism > Glycan biosynthesis and metabolism

The O-antigen is a repetitive glycan polymer with a repeat unit of two to six sugar residues, and comprises the outermost and immunogenic domain of the lipopolysaccharide (map00540). Most of the sugar residues are derived from nucleotide sugars and the genes for their biosynthesis seem to be well conserved among Gram-negative bacterial species. They include UDP-sugars synthesized from Glc-1P via UDP-Glc or from GlcNAc-1P via UDP-GlcNAc, GDP-sugars synthesized from Fru-6P via GDP-Man, and dTDP-sugars and CDP-sugars synthesized from Glc-1P via dTDP-Glc and CDP-Glc, respectively. CMP-sugars are also synthesized from UDP-GlcNAc. The O-antigen nucleotide sugar biosynthesis genes often form gene clusters with glycosyltransferase genes and other processing genes such as for translocation and polymerization.

dTDP-L-Rha biosynthesis, Glc-1P => dTDP-L-Rha (module M00793, complete in this genome):
(1) D-Glucose 1-phosphate => dTDP-glucose. dTTP + D-Glucose 1-phosphate <=> Diphosphate + dTDP-glucose (R02328, EC 2.7.7.24). Catalysed by glucose-1-phosphate thymidylyltransferase: rfbA (LDL79_02825), LDL79_06890.
(2) dTDP-glucose => dTDP-4-oxo-6-deoxy-D-glucose. dTDP-glucose <=> dTDP-4-oxo-6-deoxy-D-glucose + H2O (R06513, EC 4.2.1.46). Catalysed by dTDP-glucose 4,6-dehydratase: rfbB (LDL79_02835).
(3) dTDP-4-oxo-6-deoxy-D-glucose <=> dTDP-4-dehydro-beta-L-rhamnose (R06514, EC 5.1.3.13). Catalysed by dTDP-4-dehydrorhamnose 3,5-epimerase: rfbC (LDL79_02820).
(4) dTDP-4-dehydro-beta-L-rhamnose => dTDP-L-rhamnose. dTDP-L-rhamnose + NADP+ <=> dTDP-4-dehydro-beta-L-rhamnose + NADPH + H+ (R02777, EC 1.1.1.133). Catalysed by dTDP-4-dehydrorhamnose reductase: rfbD (LDL79_02830).

UDP-GalNAcA biosynthesis, UDP-GlcNAc => UDP-GalNAcA (module M01036, complete in this genome):
(1) UDP-N-acetyl-alpha-D-glucosamine => UDP-N-acetyl-2-amino-2-deoxy-D-glucuronate. UDP-N-acetyl-alpha-D-glucosamine + 2 NAD+ + H2O <=> UDP-N-acetyl-2-amino-2-deoxy-D-glucuronate + 2 NADH + 2 H+ (R00421, EC 1.1.1.136). Catalysed by UDP-N-acetyl-D-glucosamine/UDP-N-acetyl-D-galactosamine dehydrogenase: LDL79_13745.
(2) UDP-N-acetyl-2-amino-2-deoxy-D-glucuronate <=> UDP-N-acetyl-D-galactosaminuronic acid (R08706, EC 5.1.3.45). Catalysed by UDP-N-acetylglucosamine/UDP-N-acetyl-alpha-D-glucosaminouronate 4-epimerase: LDL79_13740.
(3) From the substrate of step 1: UDP-N-acetyl-alpha-D-glucosamine <=> UDP-N-acetyl-D-galactosamine (R00418, EC 5.1.3.7). Catalysed by UDP-N-acetylglucosamine/UDP-N-acetyl-alpha-D-glucosaminouronate 4-epimerase: LDL79_13740.
(4) UDP-N-acetyl-D-galactosamine => UDP-N-acetyl-D-galactosaminuronic acid. UDP-N-acetyl-D-galactosamine + 2 NAD+ + H2O <=> UDP-N-acetyl-D-galactosaminuronic acid + 2 NADH + 2 H+ (R06894, EC 1.1.1.-). Catalysed by UDP-N-acetyl-D-glucosamine/UDP-N-acetyl-D-galactosamine dehydrogenase: LDL79_13745.

CMP-Neu5Ac biosynthesis, bacteria, UDP-GlcNAc => CMP-Neu5Ac (module M00922, partly present):
(1) UDP-N-acetyl-alpha-D-glucosamine => N-Acetyl-D-mannosamine. UDP-N-acetyl-alpha-D-glucosamine + H2O <=> N-Acetyl-D-mannosamine + UDP (R00414, EC 3.2.1.183). Catalysed by UDP-N-acetylglucosamine 2-epimerase (hydrolysing): neuC (LDL79_03605).
(2) N-Acetyl-D-mannosamine => N-Acetylneuraminate. N-Acetylneuraminate + Orthophosphate <=> N-Acetyl-D-mannosamine + Phosphoenolpyruvate + H2O (R01804, EC 2.5.1.56). Catalysed by N-acetylneuraminate synthase: neuB (LDL79_03610).
(3) N-Acetylneuraminate <=> CMP-N-acetylneuraminate. Reaction R01117. No gene is listed for this step.

Further reactions:
UDP-glucose => UDP-glucuronate. UDP-glucose + H2O + 2 NAD+ <=> UDP-glucuronate + 2 NADH + 2 H+ (R00286, EC 1.1.1.22). Catalysed by UDPglucose 6-dehydrogenase: LDL79_02840.
N-Acetyl-D-mannosamine 6-phosphate <=> N-Acetylneuraminate 9-phosphate. N-Acetylneuraminate 9-phosphate + Orthophosphate <=> N-Acetyl-D-mannosamine 6-phosphate + Phosphoenolpyruvate + H2O (R04435, EC 2.5.1.56). Catalysed by N-acetylneuraminate synthase: neuB.
UDP-2-acetamido-2-deoxy-alpha-D-ribo-hex-3-uluronate => UDP-2-acetamido-3-amino-2,3-dideoxy-alpha-D-glucuronate. UDP-2-acetamido-2-deoxy-alpha-D-ribo-hex-3-uluronate + L-Glutamate <=> UDP-2-acetamido-3-amino-2,3-dideoxy-alpha-D-glucuronate + 2-Oxoglutarate (R10141, EC 2.6.1.98). Catalysed by UDP-2-acetamido-2-deoxy-ribo-hexuluronate aminotransferase: LDL79_09145.
UDP-N-acetyl-alpha-D-glucosamine <=> UDP-N-acetyl-D-mannosamine (R00420, EC 5.1.3.14). Catalysed by UDP-N-acetylglucosamine 2-epimerase (non-hydrolysing): wecB (LDL79_13750).
D-Mannose 1-phosphate <=> GDP-mannose. GTP + D-Mannose 1-phosphate <=> Diphosphate + GDP-mannose (R00885, EC 2.7.7.13). Catalysed by mannose-1-phosphate guanylyltransferase: LDL79_02745, LDL79_11140.

Other genes on the map:
galE (LDL79_04975): UDP-glucose 4-epimerase GalE [K01784; EC 5.1.3.2]
LDL79_03095: class I mannose-6-phosphate isomerase [K01809; EC 5.3.1.8]
glmM (LDL79_15105): phosphoglucosamine mutase [K01840; EC 5.4.2.8]

Compounds on the reference map, across all species:
UDP-glucose; UDP-N-acetyl-alpha-D-glucosamine; UDP-alpha-D-galactose; D-Fructose 6-phosphate; GDP-mannose; D-Glucose 1-phosphate; CMP-N-acetylneuraminate; UDP-glucuronate; UDP-N-acetyl-D-galactosamine; N-Acetylneuraminate; D-Mannose 6-phosphate; GDP-L-fucose; CDP-glucose; UDP-D-galacturonate; D-Mannose 1-phosphate; N-Acetyl-D-mannosamine; dTDP-4-dehydro-beta-L-rhamnose; dTDP-glucose; UDP-N-acetyl-D-mannosamine; CDP-4-dehydro-6-deoxy-D-glucose; GDP-4-dehydro-6-deoxy-D-mannose; CDP-abequose; UDP-L-iduronate; GDP-6-deoxy-D-talose; GDP-6-deoxy-D-mannose; dTDP-6-deoxy-beta-L-talose; dTDP-L-rhamnose; CDP-3,6-dideoxy-D-glucose; CDP-3,6-dideoxy-D-mannose; UDP-alpha-D-galactofuranose; dTDP-4-amino-4,6-dideoxy-D-glucose; CDP-4-dehydro-3,6-dideoxy-D-glucose; dTDP-4-amino-4,6-dideoxy-D-galactose; N-Acetyl-alpha-D-glucosamine 1-phosphate; UDP-N-acetyl-2-amino-2-deoxy-D-glucuronate; UDP-2-acetamido-4-dehydro-2,6-dideoxyglucose; UDP-2-acetamido-4-amino-2,4,6-trideoxy-alpha-D-glucose; dTDP-4-acetamido-4,6-dideoxy-D-glucose; UDP-N-acetyl-D-mannosaminouronate; dTDP-D-fucose; dTDP-4-oxo-6-deoxy-D-glucose; dTDP-3-oxo-6-deoxy-D-glucose; dTDP-3-amino-3,6-dideoxy-D-glucose; UDP-N-acetyl-D-galactosaminuronic acid; CDP-4-dehydro-3,6-dideoxy-D-glucose epimer; CDP-ascarylose; UDP-2,3-diacetamido-2,3-dideoxy-alpha-D-glucuronate; UDP-2,3-diacetamido-2,3-dideoxy-alpha-D-mannuronate; UDP-2-acetamido-2,6-dideoxy-beta-L-arabino-hexos-4-ulose; dTDP-3-amino-3,6-dideoxy-alpha-D-galactopyranose; dTDP-3-dehydro-6-deoxy-alpha-D-galactopyranose; UDP-4-amino-4,6-dideoxy-N-acetyl-beta-L-altrosamine; UDP-2,4-bis(acetamido)-2,4,6-trideoxy-beta-L-altropyranose; 2,4-Bis(acetamido)-2,4,6-trideoxy-beta-L-altropyranose; Pseudaminic acid; CMP-pseudaminic acid; dTDP-3-acetamido-3,6-dideoxy-alpha-D-galactopyranose; UDP-2-acetamido-3-amino-2,3-dideoxy-alpha-D-glucuronate; UDP-2-acetamido-2-deoxy-alpha-D-ribo-hex-3-uluronate; dTDP-4-acetamido-4,6-dideoxy-alpha-D-galactose; GDP-4-dehydro-3,6-dideoxy-alpha-D-mannose; GDP-beta-L-colitose; GDP-4-amino-4,6-dideoxy-alpha-D-mannose; GDP-4-acetamido-4,6-dideoxy-alpha-D-mannose; dTDP-alpha-D-fucofuranose; UDP-2-acetamido-2,6-dideoxy-beta-L-talose; UDP-2-acetamido-2,6-dideoxy-beta-L-lyxo-4-hexulose; UDP-N-acetyl-beta-L-fucosamine; UDP-2-acetamido-2-deoxy-alpha-D-galacturonamide; UDP-2,3-dideoxy-2-acetamido-3-acetamidino-alpha-D-mannuronic acid; UDP-2-acetamido-4-(D-alanylamino)-2,4,6-trideoxy-alpha-D-glucopyranose; UDP-2-acetamido-4-(D-alanylamino)-2,4,6-trideoxy-alpha-D-mannopyranose; 2-Acetamido-4-(D-alanylamino)-2,4,6-trideoxy-D-mannopyranose; 5-N-Acetyl-7-N-(D-alanyl)-legionaminic acid; CMP-5-N-acetyl-7-N-(D-alanyl)-legionaminic acid; UDP-2,4-diacetamido-2,4,6-trideoxy-beta-L-idose; UDP-2,4-diacetamido-2,4,6-trideoxy-beta-L-gulose; 2,4-Diacetamido-2,4,6-trideoxy-beta-L-gulose; 5,7-Diacetamido-3,5,7,9-tetradeoxy-L-glycero-D-galacto-non-2-ulosonic acid; CMP-5,7-diacetamido-3,5,7,9-tetradeoxy-L-glycero-D-galacto-non-2-ulosonic acid; dTDP-3-acetamido-3,6-dideoxy-alpha-D-glucose; UDP-2-acetamido-2,6-dideoxy-beta-L-mannose; UDP-2-acetamido-2,6-dideoxy-beta-L-glucose; UDP-2-acetamido-2,6-dideoxy-alpha-D-galactose; UDP-2-acetamido-2,6-dideoxy-alpha-D-glucose; UDP-2,6-dideoxy-2-acetamidino-beta-L-galactose; UDP-4-amino-4,6-dideoxy-N-acetyl-beta-L-idosamine; GDP-N-formyl-alpha-D-perosamine; UDP-2-acetamido-4-amino-2,4,6-trideoxy-D-galactose; UDP-2-acetamido-2-deoxy-L-altruronic acid

Modules complete in this genome:
CMP-KDO biosynthesis, ribulose-5P => CMP-KDO (M00063)
dTDP-L-Rha biosynthesis, Glc-1P => dTDP-L-Rha (M00793)
UDP-GalNAcA biosynthesis, UDP-GlcNAc => UDP-GalNAcA (M01036)

Related pathways:
Amino sugar and nucleotide sugar metabolism
